# Protein homeostasis > autophagy > phagophore expansion > ATG12-ATG5-ATG16 conjugation system

Organism: Beta vulgaris subsp. vulgaris
Source: MapMan bin assignment (MapMan store resource 534)

Protein homeostasis > autophagy > phagophore expansion > ATG12-ATG5-ATG16 conjugation system > ubiquitin-fold protein (ATG12) (1):
bv7_170070_kgft

Protein homeostasis > autophagy > phagophore expansion > ATG12-ATG5-ATG16 conjugation system > regulatory factor (ATG5) (1):
bv4_096660_dyig

Protein homeostasis > autophagy > phagophore expansion > ATG12-ATG5-ATG16 conjugation system > regulatory protein (ATG16) (1):
- bv7_177000_xkyq

Protein homeostasis > autophagy > phagophore expansion > ATG12-ATG5-ATG16 conjugation system > ATG12-conjugation E2 protein (ATG10) (1):
bv5_118950_fypw

Identifier: 19.3.3.3
Parent bin: Protein homeostasis > autophagy > phagophore expansion
Child terms with annotated genes: Protein homeostasis > autophagy > phagophore expansion > ATG12-ATG5-ATG16 conjugation system > ubiquitin-fold protein (ATG12) (1); Protein homeostasis > autophagy > phagophore expansion > ATG12-ATG5-ATG16 conjugation system > regulatory factor (ATG5) (1); Protein homeostasis > autophagy > phagophore expansion > ATG12-ATG5-ATG16 conjugation system > regulatory protein (ATG16) (1); Protein homeostasis > autophagy > phagophore expansion > ATG12-ATG5-ATG16 conjugation system > ATG12-conjugation E2 protein (ATG10) (1)
